Organism: Physcomitrium patens
Source: MapMan bin assignment (PLAZA 5.0)

Genes assigned to this bin (3):
- LOC112278674 (cytochrome P450 703A2)
- LOC112278937 (cytochrome P450 703A2)
- LOC112284522 (cytochrome P450 703A2)

MapMan bin: Cell wall organisation > sporopollenin > biosynthesis > medium-chain fatty acid hydroxylase (DEX2)
Identifier: 21.8.1.7
Parent bin: Cell wall organisation > sporopollenin > biosynthesis
